Protein modification > phosphorylation > TKL protein kinase superfamily > LRR-X protein kinase families > protein kinase (LRR-Xb)
Chenopodium quinoa, MapMan bin assignment (PLAZA 5.0)

Identifier: 18.4.1.10.2
Parent bin: Protein modification > phosphorylation > TKL protein kinase superfamily > LRR-X protein kinase families

Genes assigned to this bin (16):
- AUR62003647
- AUR62008474
- AUR62012211
- AUR62017810
- AUR62017957
- AUR62020939
- AUR62021297
- AUR62021617
- AUR62036178
- AUR62040578
- LOC110687998 (tyrosine-sulfated glycopeptide receptor 1-like)
- LOC110692347 (leucine-rich repeat receptor protein kinase MSP1-like)
- LOC110699238 (systemin receptor SR160-like)
- LOC110711577 (leucine-rich repeat receptor protein kinase MSP1-like)
- LOC110726678 (tyrosine-sulfated glycopeptide receptor 1-like)
- LOC110737672 (phytosulfokine receptor 2-like)
